Pentose phosphate pathway in Roseovarius pacificus

Class: Carbohydrate degradation. Proteins placed by automatic annotation (unreviewed entries).

Sub-pathway: D-ribose 5-phosphate from D-ribulose 5-phosphate (non-oxidative stage)
Step 1 of 1: ribose-5-phosphate isomerase (EC 5.3.1.6). Genes: rpiA (SAMN05444398_11447, A0A1M7I0L5)
  aldehydo-D-ribose 5-phosphate = D-ribulose 5-phosphate [RHEA:14657]

Sub-pathway: D-glyceraldehyde 3-phosphate and beta-D-fructose 6-phosphate from D-ribose 5-phosphate and D-xylulose 5-phosphate (non-oxidative stage)
Step 2 of 3: transaldolase (EC 2.2.1.2). Genes: tal (SAMN05444398_10844, A0A1M7F1J5)
  D-sedoheptulose 7-phosphate + D-glyceraldehyde 3-phosphate = D-erythrose 4-phosphate + beta-D-fructose 6-phosphate [RHEA:17053]

Sub-pathway: D-ribulose 5-phosphate from D-glucose 6-phosphate (oxidative stage)
Step 1 of 3: glucose-6-phosphate dehydrogenase (NADP(+)) (EC 1.1.1.49); glucose-6-phosphate dehydrogenase [NAD(P)(+)] (EC 1.1.1.363). Genes: zwf (SAMN05444398_107155, A0A1M7EP57)
  D-glucose 6-phosphate + NADP(+) = 6-phospho-D-glucono-1,5-lactone + NADPH + H(+) [RHEA:15841]
Step 2 of 3: 6-phosphogluconolactonase (EC 3.1.1.31). Genes: pgl (SAMN05444398_107156, A0A1M7EPJ1)
  6-phospho-D-glucono-1,5-lactone + H2O = 6-phospho-D-gluconate + H(+) [RHEA:12556]
Step 3 of 3: phosphogluconate dehydrogenase (NADP(+)-dependent, decarboxylating) (EC 1.1.1.44). Genes: SAMN05444398_10962 (A0A1M7FND6)
  6-phospho-D-gluconate + NADP(+) = D-ribulose 5-phosphate + CO2 + NADPH [RHEA:10116]
